Selenocysteinyl-tRNA(Sec) biosynthesis in Levilactobacillus acidifarinae DSM 19394 = JCM 15949

Class: Aminoacyl-tRNA biosynthesis. Proteins placed by automatic annotation (unreviewed entries).

Sub-pathway: L-seryl-tRNA(Sec) from L-serine and tRNA(Sec)
Step 1 of 1: serine--tRNA ligase (EC 6.1.1.11). Genes: serS (FD25_GL001439, A0A0R1LEH6), serS (FD25_GL001192, A0A0R1LMI5)
  tRNA(Sec) + L-serine + ATP = L-seryl-tRNA(Sec) + AMP + diphosphate + H(+) [RHEA:42580]
  tRNA(Ser) + L-serine + ATP = L-seryl-tRNA(Ser) + AMP + diphosphate + H(+) [RHEA:12292]
